Isopentenyl diphosphate biosynthesis via DXP pathway in Microbacterium sorbitolivorans

Class: Isoprenoid biosynthesis. Proteins placed by automatic annotation (unreviewed entries).

Sub-pathway: isopentenyl diphosphate from 1-deoxy-D-xylulose 5-phosphate
Step 1 of 6: 1-deoxy-D-xylulose-5-phosphate reductoisomerase (EC 1.1.1.267). Genes: dxr (DTO57_12390, A0A367XU41)
  2-C-methyl-D-erythritol 4-phosphate + NADP(+) = 1-deoxy-D-xylulose 5-phosphate + NADPH + H(+) [RHEA:13717]
Step 3 of 6: 4-(cytidine 5'-diphospho)-2-C-methyl-D-erythritol kinase (EC 2.7.1.148). Genes: ispE (DTO57_05435, A0A367Y845)
  4-CDP-2-C-methyl-D-erythritol + ATP = 4-CDP-2-C-methyl-D-erythritol 2-phosphate + ADP + H(+) [RHEA:18437]
Step 4 of 6: 2-C-methyl-D-erythritol 2,4-cyclodiphosphate synthase (EC 4.6.1.12); 2-C-methyl-D-erythritol 4-phosphate cytidylyltransferase (EC 2.7.7.60). Genes: ispDF (DTO57_11720, A0A367XTQ0)
  4-CDP-2-C-methyl-D-erythritol 2-phosphate = 2-C-methyl-D-erythritol 2,4-cyclic diphosphate + CMP [RHEA:23864]
  2-C-methyl-D-erythritol 4-phosphate + CTP + H(+) = 4-CDP-2-C-methyl-D-erythritol + diphosphate [RHEA:13429]
Step 5 of 6: (E)-4-hydroxy-3-methylbut-2-enyl-diphosphate synthase (flavodoxin) (EC 1.17.7.3). Genes: ispG (DTO57_12420, A0A367XUD9)
  (2E)-4-hydroxy-3-methylbut-2-enyl diphosphate + oxidized [flavodoxin] + H2O + 2 H(+) = 2-C-methyl-D-erythritol 2,4-cyclic diphosphate + reduced [flavodoxin] [RHEA:43604]
Step 6 of 6: 4-hydroxy-3-methylbut-2-enyl diphosphate reductase (EC 1.17.7.4). Genes: ispH (DTO57_01110, A0A367Y8B1)
  dimethylallyl diphosphate + 2 oxidized [2Fe-2S]-[ferredoxin] + H2O = (2E)-4-hydroxy-3-methylbut-2-enyl diphosphate + 2 reduced [2Fe-2S]-[ferredoxin] + 2 H(+) [RHEA:24825]
  isopentenyl diphosphate + 2 oxidized [2Fe-2S]-[ferredoxin] + H2O = (2E)-4-hydroxy-3-methylbut-2-enyl diphosphate + 2 reduced [2Fe-2S]-[ferredoxin] + 2 H(+) [RHEA:24488]
